Fatty acid biosynthesis in Frigoriglobus tundricola

Class: Lipid metabolism. Proteins placed by automatic annotation (unreviewed entries).

Member: beta-ketoacyl-[acyl-carrier-protein] synthase III (EC 2.3.1.180). Genes: fabH (FTUN_2420, A0A6M5YMT0), fabH (FTUN_8353, A0A6M5Z5K7)
  malonyl-[ACP] + acetyl-CoA + H(+) = 3-oxobutanoyl-[ACP] + CO2 + CoA [RHEA:12080]
Member: beta-ketoacyl-[acyl-carrier-protein] synthase I (EC 2.3.1.41); beta-ketoacyl-[acyl-carrier-protein] synthase II (EC 2.3.1.179). Genes: FTUN_3664 (A0A6M5YRQ4), FTUN_6399 (A0A6M5YZ39), FTUN_8575 (A0A6M5Z550)
  a fatty acyl-[ACP] + malonyl-[ACP] + H(+) = a 3-oxoacyl-[ACP] + holo-[ACP] + CO2 [RHEA:22836]
  (9Z)-hexadecenoyl-[ACP] + malonyl-[ACP] + H(+) = 3-oxo-(11Z)-octadecenoyl-[ACP] + holo-[ACP] + CO2 [RHEA:55040]
Other members. Genes: FTUN_3529 (A0A6M5YPQ2), acpP (FTUN_6398, A0A6M5YZZ4)
